Betaine biosynthesis via choline pathway in Pseudomonas agarici

Class: Amine and polyamine biosynthesis. Proteins placed by automatic annotation (unreviewed entries).

Sub-pathway: betaine from betaine aldehyde
Step 1 of 1: betaine-aldehyde dehydrogenase (EC 1.2.1.8); choline dehydrogenase (EC 1.1.99.1). Genes: betA (AWM79_00235, A0A109RB71)
  betaine aldehyde + NAD(+) + H2O = glycine betaine + NADH + 2 H(+) [RHEA:15305]
  choline + A = betaine aldehyde + AH2 [RHEA:17433]
Step 1 of 1: betaine-aldehyde dehydrogenase (EC 1.2.1.8). Genes: betB (AWM79_00240, A0A109RCU1)
  betaine aldehyde + NAD(+) + H2O = glycine betaine + NADH + 2 H(+) [RHEA:15305]
  betaine aldehyde + NADP(+) + H2O = glycine betaine + NADPH + 2 H(+) [RHEA:30067]

Not placed at a step:
Other members. Genes: betI (AWM79_00245, A0A109RCT5)
